Pathway: O-Antigen nucleotide sugar biosynthesis - Pseudochrobactrum sp. XF203
KEGG pathway psxf00541
Organism: Pseudochrobactrum sp. XF203 (Prokaryotes > Bacteria > Alphaproteobacteria > Pseudochrobactrum)
Derived from the reference map by orthology, which does not show that the pathway is active here.
Class: Metabolism > Glycan biosynthesis and metabolism

dTDP-L-Rha biosynthesis, Glc-1P => dTDP-L-Rha (module M00793, complete in this genome):
Step 1: D-Glucose 1-phosphate => dTDP-glucose. dTTP + D-Glucose 1-phosphate <=> Diphosphate + dTDP-glucose (R02328, EC 2.7.7.24). Catalysed by glucose-1-phosphate thymidylyltransferase: rfbA (LDL70_07620).
Step 2: dTDP-glucose => dTDP-4-oxo-6-deoxy-D-glucose. dTDP-glucose <=> dTDP-4-oxo-6-deoxy-D-glucose + H2O (R06513, EC 4.2.1.46). Catalysed by dTDP-glucose 4,6-dehydratase: rfbB (LDL70_07630).
Step 3: dTDP-4-oxo-6-deoxy-D-glucose <=> dTDP-4-dehydro-beta-L-rhamnose (R06514, EC 5.1.3.13). Catalysed by dTDP-4-dehydrorhamnose 3,5-epimerase: rfbC (LDL70_07625).
Step 4: dTDP-4-dehydro-beta-L-rhamnose => dTDP-L-rhamnose. dTDP-L-rhamnose + NADP+ <=> dTDP-4-dehydro-beta-L-rhamnose + NADPH + H+ (R02777, EC 1.1.1.133). Catalysed by dTDP-4-dehydrorhamnose reductase: rfbD (LDL70_07635).

CMP-KDO biosynthesis, ribulose-5P => CMP-KDO (module M00063, partly present):
Step 1: D-Ribulose 5-phosphate <=> D-Arabinose 5-phosphate. D-Arabinose 5-phosphate <=> D-Ribulose 5-phosphate (R01530, EC 5.3.1.13). Catalysed by arabinose-5-phosphate isomerase: LDL70_11445.
Step 2: D-Arabinose 5-phosphate => 3-Deoxy-D-manno-octulosonate 8-phosphate. 3-Deoxy-D-manno-octulosonate 8-phosphate + Orthophosphate <=> Phosphoenolpyruvate + D-Arabinose 5-phosphate + H2O (R03254, EC 2.5.1.55). Catalysed by 2-dehydro-3-deoxyphosphooctonate aldolase (KDO 8-P synthase): kdsA (LDL70_05845).
Step 3: 3-Deoxy-D-manno-octulosonate 8-phosphate => 3-Deoxy-D-manno-octulosonate. Reaction R03350. No gene is listed for this step.
Step 4: 3-Deoxy-D-manno-octulosonate => CMP-3-deoxy-D-manno-octulosonate. CTP + 3-Deoxy-D-manno-octulosonate <=> Diphosphate + CMP-3-deoxy-D-manno-octulosonate (R03351, EC 2.7.7.38). Catalysed by 3-deoxy-manno-octulosonate cytidylyltransferase (CMP-KDO synthetase): LDL70_00080.

Further reactions:
* UDP-glucose => UDP-glucuronate. UDP-glucose + H2O + 2 NAD+ <=> UDP-glucuronate + 2 NADH + 2 H+ (R00286, EC 1.1.1.22). Catalysed by UDPglucose 6-dehydrogenase: LDL70_01950.
* UDP-2-acetamido-2-deoxy-alpha-D-ribo-hex-3-uluronate => UDP-2-acetamido-3-amino-2,3-dideoxy-alpha-D-glucuronate. UDP-2-acetamido-2-deoxy-alpha-D-ribo-hex-3-uluronate + L-Glutamate <=> UDP-2-acetamido-3-amino-2,3-dideoxy-alpha-D-glucuronate + 2-Oxoglutarate (R10141, EC 2.6.1.98). Catalysed by UDP-2-acetamido-2-deoxy-ribo-hexuluronate aminotransferase: LDL70_10790.
* D-Glucose 1-phosphate <=> UDP-glucose. UTP + D-Glucose 1-phosphate <=> Diphosphate + UDP-glucose (R00289, EC 2.7.7.9). Catalysed by UTP--glucose-1-phosphate uridylyltransferase: galU (LDL70_11455).
* N-Acetyl-alpha-D-glucosamine 1-phosphate => UDP-N-acetyl-alpha-D-glucosamine. UTP + N-Acetyl-alpha-D-glucosamine 1-phosphate <=> Diphosphate + UDP-N-acetyl-alpha-D-glucosamine (R00416, EC 2.7.7.23). Catalysed by bifunctional UDP-N-acetylglucosamine pyrophosphorylase / glucosamine-1-phosphate N-acetyltransferase: glmU (LDL70_06220).

Modules complete in this genome:
* dTDP-L-Rha biosynthesis, Glc-1P => dTDP-L-Rha (M00793)
